Gut microbiome atlas model msp_0407: Pyrimidine metabolism
Organism: unclassified Gemmiger (metagenomic species pangenome msp_0407)
49 reactions.
The model file names no subsystems; reactions are grouped by the subsystem or pathway that their identifiers have in BiGG, VMH, KEGG or MetaCyc, so a group may be only a fragment of its pathway.

- ATP + 2'-Deoxy-5-hydroxymethylcytidine-5'-diphosphate <-> ADP + 2'-Deoxy-5-hydroxymethylcytidine-5'-triphosphate in the cytosol. rxn00107 (EC 2.7.4.6), no gene assigned.
- ATP + UDP <-> ADP + UTP in the cytosol. ATP:nucleoside-diphosphate phosphatransferase (EC 2.7.4.6), no gene assigned.
- UTP + Cytidine -> UDP + CMP in the cytosol. UTP:cytidine 5'-phosphotransferase (EC 2.7.1.48), no gene assigned.
- ATP + NH3 + UTP <-> ADP + Phosphate + CTP + 2 H+ in the cytosol. UTP:ammonia ligase(ADP-forming) (EC 6.3.4.2), no gene assigned.
- H2O + CTP -> PPi + CMP in the cytosol. CTP pyrophosphohydrolase (EC 3.6.1.8), no gene assigned.
- H2O + CTP + H+ -> NH3 + UTP in the cytosol. CTP aminohydrolase (EC 3.5.4.13), no gene assigned.
- H2O + ATP + L-Glutamine + UTP -> ADP + Phosphate + L-Glutamate + CTP + 2 H+ in the cytosol. UTP:ammonia ligase(ADP-forming) (EC 6.3.4.2), no gene assigned.
- ATP + CDP <-> ADP + CTP in the cytosol. ATP:nucleoside-diphosphate phosphatransferase (EC 2.7.4.6), no gene assigned.
- H2O + UTP -> PPi + UMP in the cytosol. Uridine triphosphate pyrophosphohydrolase (EC 3.6.1.8, 3.6.1.19), no gene assigned.
- ATP + UMP <-> ADP + UDP in the cytosol. ATP:nucleoside-phosphate phosphotransferase (EC 2.7.4.4, 2.7.4.14, 2.7.4.22, 2.7.4.-), no gene assigned.
- H2O + UMP -> Phosphate + H+ + Uridine in the cytosol. Uridine 5'-monophosphate phosphohydrolase (EC 3.1.3.5, 3.1.3.5), no gene assigned.
- ATP + Uridine -> ADP + UMP in the cytosol. ATP:uridine 5'-phosphotransferase (EC 2.7.1.48), no gene assigned.
- H+ + Orotidylic acid <-> CO2 + UMP in the cytosol. Orotidine-5'-phosphate carboxy-lyase (EC 4.1.1.23), no gene assigned.
- UTP + Uridine -> UDP + UMP in the cytosol. UTP:uridine 5'-phosphotransferase (EC 2.7.1.48), no gene assigned.
- GTP + Uridine -> GDP + UMP in the cytosol. GTP:uridine 5'-phosphotransferase (EC 2.7.1.48), no gene assigned.
- ITP + Uridine -> IDP + UMP in the cytosol. ITP:uridine 5'-phosphotransferase (EC 2.7.1.48), no gene assigned.
- Phosphate + H+ + Uridine <-> Uracil + Ribose 1-phosphate in the cytosol. Uridine:orthophosphate ribosyltransferase (EC 2.4.2.2, 2.4.2.3), no gene assigned.
- Uracil + PRPP -> PPi + UMP in the cytosol. UMP:pyrophosphate phosphoribosyltransferase (EC 2.4.2.9), no gene assigned.
- Phosphate + H+ + Deoxyuridine <-> Uracil + deoxyribose-1-phosphate in the cytosol. deoxyuridine:orthophosphate 2-deoxy-D-ribosyltransferase (EC 2.4.2.1, 2.4.2.4, 2.4.2.23, 2.4.2.2), no gene assigned.
- Phosphate + H+ + Thymidine <-> Thymine + deoxyribose-1-phosphate in the cytosol. Thymidine:orthophosphate deoxyribosyltransferase (EC 2.4.2.4), no gene assigned.
- Phosphate + H+ + Cytidine <-> Cytosine + Ribose 1-phosphate in the cytosol. Cytidine:orthophosphate alpha-D-ribosyltransferase (EC 2.4.2.2), no gene assigned.
- H2O + CMP <-> ribose-5-phosphate + Cytosine in the cytosol. Cytidine-5'-monophosphate phosphoribo(deoxyribo)hydrolase (EC 3.2.2.10), no gene assigned.
- dGTP + Uridine -> UMP + dGDP in the cytosol. dGTP:uridine 5'-phosphotransferase (EC 2.7.1.48), no gene assigned.
- Uridine + dUTP -> UMP + dUDP in the cytosol. dUTP:uridine 5'-phosphotransferase (EC 2.7.1.48), no gene assigned.
- ATP + dUMP <-> ADP + dUDP in the cytosol. ATP:dTMP phosphotransferase (EC 2.7.4.4, 2.7.4.9), no gene assigned.
- ATP + dUDP <-> ADP + dUTP in the cytosol. ATP:nucleoside-diphosphate phosphatransferase (EC 2.7.4.6), no gene assigned.
- H2O + dUTP -> PPi + dUMP in the cytosol. dUTP nucleotidohydrolase (EC 3.6.1.19, 3.6.1.23), no gene assigned.
- H2O + dUMP -> Phosphate + H+ + Deoxyuridine in the cytosol. 5'-nucleotidase (dUMP) (EC 3.1.3.5, 3.1.3.5), no gene assigned.
- ATP + Deoxyuridine -> ADP + dUMP in the cytosol. ATP:deoxyuridine 5'-phosphotransferase (EC 2.7.1.21), no gene assigned.
- dUTP + Cytidine -> CMP + dUDP in the cytosol. dUTP:cytidine 5'-phosphotransferase (EC 2.7.1.48), no gene assigned.
- UTP + trdrd -> H2O + dUTP + trdox in the cytosol. Ribonucleotide reductase: UTP (EC 1.17.4.2), no gene assigned.
- H2O + UDP-glucose -> Glucose-1-phosphate + UMP in the cytosol. UDPglucose pyrophosphohydrolase (EC 3.6.1.8, 3.6.1.9, 3.6.1.45), no gene assigned.
- H2O + CMP -> Phosphate + H+ + Cytidine in the cytosol. Cytidine-5'-monophosphate phosphohydrolase (EC 3.1.3.5, 3.1.3.5), no gene assigned.
- ATP + Cytidine -> ADP + CMP in the cytosol. ATP:cytidine 5'-phosphotransferase (EC 2.7.1.48), no gene assigned.
- GTP + Cytidine -> GDP + CMP in the cytosol. GTP:cytidine 5'-phosphotransferase (EC 2.7.1.48), no gene assigned.
- ITP + Cytidine -> CMP + IDP in the cytosol. ITP:cytidine 5'-phosphotransferase (EC 2.7.1.48), no gene assigned.
- H2O + H+ + Cytidine -> NH3 + Uridine in the cytosol. Cytidine aminohydrolase (EC 3.5.4.5), no gene assigned.
- dGTP + Cytidine -> CMP + dGDP in the cytosol. dGTP:cytidine 5'-phosphotransferase (EC 2.7.1.48), no gene assigned.
- ATP + CMP <-> ADP + CDP in the cytosol. ATP:CMP phosphotransferase (EC 2.7.4.14), no gene assigned.
- H2O + 2 ATP + L-Glutamine + H2CO3 -> 2 ADP + Phosphate + L-Glutamate + H+ + Carbamoylphosphate in the cytosol. Carbon-dioxide:L-glutamine amido-ligase (ADP-forming, (EC 6.3.5.5), no gene assigned.
- L-Aspartate + Carbamoylphosphate -> Phosphate + 2 H+ + N-Carbamoyl-L-aspartate in the cytosol. Carbamoyl-phosphate:L-aspartate carbamoyltransferase (EC 2.1.3.2), no gene assigned.
- H2O + S-Dihydroorotate <-> H+ + N-Carbamoyl-L-aspartate in the cytosol. (S)-Dihydroorotate amidohydrolase (EC 3.5.2.3), no gene assigned.
- NADH + H+ + Orotate -> NAD + S-Dihydroorotate in the cytosol. (S)-Dihydroorotate:(acceptor) oxidoreductase (EC 1.3.1.14, 1.3.99.11, 1.3.3.2), no gene assigned.
- PRPP + Orotate -> PPi + Orotidylic acid in the cytosol. Orotidine-5'-phosphate:pyrophosphate phosphoribosyltransferase (EC 2.4.2.10), no gene assigned.
- ATP + dTMP <-> ADP + dTDP in the cytosol. ATP:dTMP phosphotransferase (EC 2.7.4.12, 2.7.4.9), no gene assigned.
- H2O + Hydrouracil -> H+ + 3-Ureidopropanoate in the cytosol. 5,6-Dihydrouracil amidohydrolase (EC 3.5.2.2), no gene assigned.
- H2O + H+ + Deoxycytidine -> NH3 + Deoxyuridine in the cytosol. Deoxycytidine aminohydrolase (EC 3.5.4.14, 3.5.4.5), no gene assigned.
- H2O + Dihydrothymine -> H+ + 3-Ureidoisobutyrate in the cytosol. 5,6-Dihydrothymine amidohydrolase (EC 3.5.2.2), no gene assigned.
- ATP + Pseudouridine -> ADP + Pseudouridine 5'-phosphate in the cytosol. ATP:pseudouridine 5'-phosphotransferase (EC 2.7.1.83), no gene assigned.